Lipid IV(A) biosynthesis in Fluviicola chungangensis

Class: Glycolipid biosynthesis. Proteins placed by automatic annotation (unreviewed entries).

Sub-pathway: lipid IV(A) from (3R)-3-hydroxytetradecanoyl-[acyl-carrier-protein] and UDP-N-acetyl-alpha-D-glucosamine
Step 2 of 6: UDP-3-O-acyl-N-acetylglucosamine deacetylase (EC 3.5.1.108); 3-hydroxyacyl-[acyl-carrier-protein] dehydratase (EC 4.2.1.59). Genes: lpxC (FO442_09360, A0A556MY09)
  a UDP-3-O-[(3R)-3-hydroxyacyl]-N-acetyl-alpha-D-glucosamine + H2O = a UDP-3-O-[(3R)-3-hydroxyacyl]-alpha-D-glucosamine + acetate [RHEA:67816]
  a (3R)-hydroxyacyl-[ACP] = a (2E)-enoyl-[ACP] + H2O [RHEA:13097]
Step 6 of 6: tetraacyldisaccharide 4'-kinase (EC 2.7.1.130). Genes: lpxK (FO442_11370, A0A556MR11)
  a lipid A disaccharide + ATP = a lipid IVA + ADP + H(+) [RHEA:67840]
